Organism: Lactobacillus xujianguonis. Proteins placed by automatic annotation (unreviewed entries).

Member: glycerol-3-phosphate dehydrogenase [NAD(P)(+)] (EC 1.1.1.94); glycerol-3-phosphate dehydrogenase (NAD(+)) (EC 1.1.1.8). Genes: gpsA (EJK17_08515, A0A437STT8)
  sn-glycerol 3-phosphate + NAD(+) = dihydroxyacetone phosphate + NADH + H(+) [RHEA:11092]
  sn-glycerol 3-phosphate + NADP(+) = dihydroxyacetone phosphate + NADPH + H(+) [RHEA:11096]

Pathway: glycerophospholipid metabolism (membrane lipid metabolism) in Lactobacillus xujianguonis.
